Organism: Sebaldella termitidis ATCC 33386. Proteins placed by automatic annotation (unreviewed entries).

Member: pyridoxal 5'-phosphate synthase (glutamine hydrolyzing) (EC 4.3.3.6). Genes: pdxS (Sterm_2183, D1AKC1)
  aldehydo-D-ribose 5-phosphate + D-glyceraldehyde 3-phosphate + L-glutamine = pyridoxal 5'-phosphate + L-glutamate + phosphate + 3 H2O + H(+) [RHEA:31507]
Member: pyridoxal 5'-phosphate synthase (glutamine hydrolyzing) (EC 4.3.3.6); glutaminase (EC 3.5.1.2). Genes: pdxT (Sterm_2184, D1AKC2)
  aldehydo-D-ribose 5-phosphate + D-glyceraldehyde 3-phosphate + L-glutamine = pyridoxal 5'-phosphate + L-glutamate + phosphate + 3 H2O + H(+) [RHEA:31507]
  L-glutamine + H2O = L-glutamate + NH4(+) [RHEA:15889]

Pathway: pyridoxal 5'-phosphate biosynthesis (cofactor biosynthesis) in Sebaldella termitidis ATCC 33386.
